83262.18 (emmamglass/ProbioticsAndWomensHealth): Ascorbate and aldarate metabolism
Organism: Mycobacteroides immunogenum
5 reactions and 15 genes.
The model file names no subsystems; reactions are grouped by the subsystem or pathway that their identifiers have in BiGG, VMH, KEGG or MetaCyc, so a group may be only a fragment of its pathway.
Gene identifiers with a prefix, such as miz:BAB75_20870, appear to be sequence matches in KEGG and can belong to other species.

1. D-Glucuronolactone:NAD+ oxidoreductase, EC 1.2.1.3
   Glucurone + 2 H2O + NAD <-> D-Glucarate + NADH + 3 H+  (cytosol)
   Genes: miz:BAB75_20870 or miz:BAB75_20785 or not:C7W88_15340 or bxe:Bxe_B1418 or mxe:MYXE_01740 or miz:BAB75_25980 or mgo:AFA91_08460 or miz:BAB75_25370 or gfl:GRFL_2189 or miz:BAB75_21615 or miz:BAB75_06635 or msg:MSMEI_0320

2. L-ascorbate 6-phosphate lactonase, EC 3.1.1.-
   L-Ascorbate 6-phosphate + H2O <-> 3-keto-L-gulonate-6-phosphate  (cytosol)
   Genes: chit:FW415_18370

3. L-Gulono-1,4-Lactone:Oxygen 2-Oxidoreductase, EC 1.1.3.8
   L-Gulonolactone + O2 -> L-xylo-Hexulonolactone + H2O2  (cytosol)
   Genes: riv:Riv7116_6302

4. rxn00449, EC 1.1.3.8
   L-Ascorbate + H+ <-> L-xylo-Hexulonolactone  (cytosol)
   Genes: riv:Riv7116_6302

5. L-Gulono-1,4-lactone lactonohydrolase, EC 3.1.1.17, 3.1.1.25
   H2O + L-Gulonolactone <-> Gulonate + H+  (cytosol)
   Genes: pmob:HG718_02890